Target: Drc3
Organism: Mus musculus (translated from human by orthology)
Identifier: Q9D5E4
Protein name: Dynein regulatory complex subunit 3

Regulation collected from pathway and interaction resources:
1. Ar (Androgen receptor) regulates transcription of Drc3 [HTRIdb; PMID 20610535]